Purine nucleoside salvage in Wallemia mellicola CBS 633.66

Class: Purine metabolism. Proteins placed by automatic annotation (unreviewed entries).

Other members. Genes: WALSEDRAFT_65587 (I4Y8E1)
